A KEGG organism pathway
Organism: Bifidobacterium scardovii (Prokaryotes > Bacteria > Actinomycetota > Bifidobacterium)
Projected from a reference pathway through KEGG orthologs, so not all of it need apply to this organism.

## Reactions
- Phosphatidate => CDP-diacylglycerol. CTP + Phosphatidate <=> Diphosphate + CDP-diacylglycerol (R01799, EC 2.7.7.41). Catalysed by phosphatidate cytidylyltransferase: BBSC_1471.
- 1,2-Diacyl-sn-glycerol => Phosphatidate. ATP + 1,2-Diacyl-sn-glycerol <=> ADP + Phosphatidate (R02240, EC 2.7.1.107). Catalysed by diacylglycerol kinase (ATP): BBSC_0576.
- sn-Glycero-3-phosphocholine => sn-Glycerol 3-phosphate + Choline. sn-Glycero-3-phosphocholine + H2O <=> Choline + sn-Glycerol 3-phosphate (R01030, EC 3.1.4.46). Catalysed by glycerophosphoryl diester phosphodiesterase: BBSC_0339.
- sn-Glycerol 3-phosphate <=> Glycerone phosphate. sn-Glycerol 3-phosphate + NAD+ <=> Glycerone phosphate + NADH + H+ (R00842, EC 1.1.1.94). Catalysed by glycerol-3-phosphate dehydrogenase (NAD(P)+): BBSC_2206.
- 1-Acyl-sn-glycerol 3-phosphate => Phosphatidate. Phosphatidate + CoA <=> 1-Acyl-sn-glycerol 3-phosphate + Acyl-CoA (R02241, EC 2.3.1.51). Catalysed by 1-acyl-sn-glycerol-3-phosphate acyltransferase: BBSC_1688.
- sn-Glycerol 3-phosphate <=> Glycerone phosphate. sn-Glycerol 3-phosphate + NADP+ <=> Glycerone phosphate + NADPH + H+ (R00844, EC 1.1.1.94). Catalysed by glycerol-3-phosphate dehydrogenase (NAD(P)+): BBSC_2206.
- sn-Glycero-3-phosphoethanolamine => Ethanolamine + sn-Glycerol 3-phosphate. sn-Glycero-3-phosphoethanolamine + H2O <=> Ethanolamine + sn-Glycerol 3-phosphate (R01470, EC 3.1.4.46). Catalysed by glycerophosphoryl diester phosphodiesterase: BBSC_0339.
- CDP-diacylglycerol => Phosphatidylglycerophosphate. CDP-diacylglycerol + sn-Glycerol 3-phosphate <=> CMP + Phosphatidylglycerophosphate (R01801, EC 2.7.8.5). Catalysed by CDP-diacylglycerol---glycerol-3-phosphate 3-phosphatidyltransferase: BBSC_1705.
- CDP-diacylglycerol + Phosphatidylglycerol => Cardiolipin. Phosphatidylglycerol + CDP-diacylglycerol <=> Cardiolipin + CMP (R02030, EC 2.7.8.41). Catalysed by cardiolipin synthase (CMP-forming): BBSC_1328.

## Other genes on the map
- BBSC_0083: conserved hypothetical protein [K01048; EC 3.1.1.5]

Name of this pathway: Glycerophospholipid metabolism - Bifidobacterium scardovii
KEGG pathway bsca00564
Class: Metabolism > Lipid metabolism
